# Cell division > plastid division > contractile complex > ARC5-recruitment factor (PDV)

Organism: Physcomitrium patens
Source: MapMan bin assignment (MapMan store resource 542)

Genes assigned to this bin (6):
- pp3c2_5300v3.1
- pp3c1_32220v3.1
- pp3c22_17090v3.1
- pp3c18_7150v3.1
- pp3c17_18860v3.1
- pp3c19_14090v3.1

Identifier: 13.5.1.4
Parent bin: Cell division > plastid division > contractile complex
